Organism: Methyloprofundus sp., genome GCA_016592635.1 (Gammaproteobacteria); 15 of 15 orthologous groups of one pathway present.

- AccA, Acetyl-CoA carboxylase alpha subunit (COG0825; EC 6.4.1.2): methR_P2663 (BCG64870.1, 321 aa)
- AccB, Biotin carboxyl carrier protein (COG0511): methR_P0007 (BCG62369.1, 590 aa), methR_P0166 (BCG62523.1, 148 aa), methR_P1354 (BCG63626.1, 606 aa)
- AccC, Biotin carboxylase (COG0439; EC 6.3.4.14): methR_P0165 (BCG62522.1, 447 aa)
- AccD, Acetyl-CoA carboxylase beta subunit (COG0777; EC 6.4.1.2): methR_P1440 (BCG63712.1, 288 aa)
- FabD, Malonyl CoA-acyl carrier protein transacylase (COG0331; EC 2.3.1.39): methR_P2509 (BCG64717.1, 317 aa)
- FabH, 3-oxoacyl-[acyl-carrier-protein] synthase III (COG0332; EC 2.3.1.41;EC 2.3.1.180): methR_P2510 (BCG64718.1, 320 aa)
- FabG, 3-oxoacyl-[acyl-carrier-protein] reductase (COG1028; EC 1.1.1.100): methR_P1431 (BCG63703.1, 251 aa), methR_P1604 (BCG63859.1, 239 aa), methR_P2103 (BCG64330.1, 242 aa), methR_P2299 (BCG64515.1, 1930 aa), methR_P2508 (BCG64716.1, 242 aa), methR_P2581 (BCG64789.1, 232 aa), methR_P3361 (BCG65516.1, 243 aa)
- FabA, 3-hydroxymyristoyl/3-hydroxydecanoyl-[acyl carrier protein] dehydratase (COG0764; EC 4.2.1.59): methR_P1607 (BCG63862.1, 543 aa), methR_P2299 (BCG64515.1, 1930 aa), methR_P2544 (BCG64752.1, 151 aa), methR_P2554 (BCG64762.1, 171 aa)
- FabI, Enoyl-[acyl-carrier-protein] reductase (COG0623; EC 1.3.1.9): methR_P0824 (BCG63133.1, 260 aa)
- FabB, 3-oxoacyl-[acyl-carrier-protein] synthase (COG0304; EC 2.3.1.41): methR_P1620 (BCG63875.1, 402 aa), methR_P2506 (BCG64714.1, 414 aa), methR_P2553 (BCG64761.1, 406 aa), methR_P3559 (BCG65707.1, 348 aa)
- PaaJ, Acetyl-CoA acetyltransferase (COG0183; EC 2.3.1.9): methR_P0207 (BCG62562.1, 379 aa)
- FadB, 3-hydroxyacyl-CoA dehydrogenase (COG1250; EC 1.1.1.35): methR_P0208 (BCG62563.1, 773 aa)
- CaiD, Enoyl-CoA hydratase/carnithine racemase (COG1024; EC 4.2.1.17;EC 4.2.1.149): methR_P0208 (BCG62563.1, 773 aa), methR_P1360 (BCG63632.1, 724 aa)
- CaiA, Acyl-CoA dehydrogenase (COG1960; EC 1.3.99.-): methR_P0209 (BCG62564.1, 797 aa), methR_P1627 (BCG63882.1, 361 aa)
- AcpP, Acyl carrier protein (COG0236): methR_P1609 (BCG63864.1, 90 aa), methR_P1616 (BCG63871.1, 87 aa), methR_P1630 (BCG63885.1, 78 aa), methR_P2507 (BCG64715.1, 76 aa)

Pathway or system: Fatty acids biosynthesis.
